Necroptosis - Seriola lalandi dorsalis (Yellowtail amberjack)
KEGG pathway slal04217
Organism: Seriola lalandi dorsalis (Yellowtail amberjack) (Eukaryotes > Animals > Fishes > other Teleostei)
Genes are placed on KEGG's reference pathway by orthology. The organism may not use every step.
Class: Cellular Processes > Cell growth and death

Necroptosis is a programmed form of necrosis. It can be initiated by different stimuli, such as tumor necrosis factor (TNF), TNF-related apoptosis-inducing ligand (TRAIL), Fas ligand (FasL), interferon (IFN), LPS, viral DNA or RNA, DNA-damage agent and requires the kinase activity of receptor-interacting protein 1 (RIPK1) and RIPK3. Its execution involves ROS generation, calcium overload, the opening of the mitochondrial permeability transition pore, mitochondrial fission, inflammatory response and chromatinolysis. Necroptosis participates in many pathogenesis of diseases, including neurological diseases, retinal disorders, acute kidney injury, inflammatory diseases and microbial infections.

[Interactions and regulation (reference wiring, genes placed by orthology)]
- tnfa/tnfb activates tnfrsf1a/111666877 [TNFRSF1A].
- tnfrsf1a/111666877 [TNFRSF1A] activates tradd.
- tradd binds traf2a group (traf2a, traf2b, traf5, 111666015 [TRAF2]) and ripk1l.
- traf2a group binds the complex of birc2/xiap + rbck1 group (rbck1, shrprbck1r, rnf31, 111657059 [RNF31], 111647268 [RNF31], 111661091 [SHARPIN]).
- The complex of birc2/xiap + rbck1 group inhibits ripk1l by ubiquitination.
- tnfsf10/111651407 [TNFSF10] activates hdr/tnfrsfa.
- hdr/tnfrsfa activates ripk1l.
- rbck1 group binds birc2/xiap and spata2l group (spata2l, spata2, 111669425 [SPATA2], 111656876 [SPATA2]).
- spata2l group activates cyld2 group (cyld2, cyld3, cyld, cyldl).
- cyld2 group activates ripk1l.
- ripk1l activates ripk3/111653316 [RIPK3] by phosphorylation.
- ripk3/111653316 [RIPK3] activates cybb.
- ripk3/111653316 [RIPK3] activates camk2g2 group (camk2g2, camk2b1, camk2d2, camk2b2, camk2d1, 111673541 [CAMK2], 111669788 [CAMK2]), glud1a/glud1b, glulb/111650123 [glnA]/111653534 [glnA], pygb group (pygb, pygl, pygmb, 111666139 [PYG]) and mlkl by phosphorylation.
- ripk3/111653316 [RIPK3] indirectly activates Calcium cation.
- ripk3/111653316 [RIPK3] indirectly activates smpd1 and mapk10 group (mapk10, mapk8a, mapk9, 111664771 [JNK]).
- cybb activates camk2g2 group.
- camk2g2 group indirectly activates the complex of slc25a4 group (slc25a4, slc25a5, 111666210 [SLC25A4S], 111668969 [SLC25A4S]) + vdac1 group (vdac1, vdac2, vdac3, 111657081 [VDAC2], 111666020 [VDAC3]) + ppid.
- mapk10 group indirectly inhibits fth1b group (fth1b, fth1a, 111662506 [FTH1], 111658742 [FTH1]).
- Calcium cation activates pla2g4ab/pla2g4c and capn1 group (capn1, 111668118 [CAPN1], 111647455 [CAPN1], 111669491 [CAPN1], 111651024 [CAPN1], 111649592 [CAPN2], 111669521 [CAPN2], 111669522 [CAPN2], 111658604 [CAPN2]).
- mlkl activates pgam5.
- pgam5 activates dnm1l/111663968 [DNM1L]/111651990 [DNM1L] by dephosphorylation.
- fadd/111644206 [FADD] binds casp8/casp10.
- casp8/casp10 inhibits cyld2 group, ripk1l and ripk3/111653316 [RIPK3].
- cflar inhibits casp8/casp10.
- The complex of vdac1 group + ppid binds slc25a4 group.
- cd40lg/faslg activates fas.
- ifnphi4 activates ifngr1l group (ifngr1l, ifngr1, 111663409 [IFNAR2], 111663447 [IFNGR2]).
- ifngr1l group activates jak1 group (jak1, jak2b, jak3, tyk2, 111651535 [JAK2]).
- jak1 group activates stat1a group (stat1a, stat2, stat3, stat4, stat5a, stat6, 111667430 [STAT1], 111664358 [STAT5B]).
- stat1a group induces expression of 111658980 [EIF2AK2] and ripk1l.
- ripk1l indirectly inhibits slc25a4 group.
- 111658980 [EIF2AK2] activates ripk1l.
- irf9 binds stat1a group.
- usp21 activates ripk1l.
- sqstm1 activates ripk1l.
- hsp90aa1.2/hsp90aa1.1/hsp90ab1 activates ripk1l and ripk3/111653316 [RIPK3].
- tnfaip3 inhibits ripk3/111653316 [RIPK3].
- parp1 activates Calcium cation.
- tlr3 activates ticam1.
- ticam1 activates ripk3/111653316 [RIPK3].
- bcl2b/111649666 [BCL2]/111666676 [BCL2] inhibits baxa/111669314 [BAX].
- baxa/111669314 [BAX] activates aifm1.
- hsp90aa1.2/hsp90aa1.1/hsp90ab1 activates mlkl.
- h2af1al group (h2af1al, h2ax1, h2ax, macroh2a2, h2az2a, macroh2a1, 111649105 [H2A], 111645195 [H2A], 111652368 [H2A], 111656243 [H2A], 111667931 [H2A], 111661151 [H2A], 111645287 [H2A], 111652547 [H2A], 111659617 [H2A], 111659618 [H2A], 111659619 [H2A], 111649433 [H2A], 111662847 [H2A], 111662848 [H2A], 111662849 [H2A], 111657220 [H2A]) binds the complex of aifm1 + 111659474 [PPIA]/111659473 [PPIA].
- chmp2a group (chmp2a, chmp2ba, chmp3, chmp4b, chmp4c, vps4a, vps4b, chmp1b, chmp1a, chmp5b, chmp7, 111649027 [CHMP4A_B], 111648739 [CHMP4C], 111657738 [CHMP6], 111647709 [CHMP6], 111669109 [VPS4], 111646424 [CHMP1], 111656996 [CHMP5]) binds mlkl.
- mlkl activates trpm7.
- 111654143 [CASP1] activates il1b group (il1b, 111660942 [IL1B], 111660964 [IL1B], 111666074 [IL1B]).

[Genes]
- tnfa (111645657): tumor necrosis factor superfamily, member 2 [K03156]
- tnfb (111655660): tumor necrosis factor superfamily, member 2 [K03156]
- tnfrsf1a (111669911): tumor necrosis factor receptor superfamily member 1A [K03158]
- 111666877: tumor necrosis factor receptor superfamily member 1A [K03158]
- tradd (111646245): tumor necrosis factor receptor type 1-associated DEATH domain protein [K03171]
- traf2a (111647918): TNF receptor-associated factor 2-like [K03173; EC 2.3.2.27]
- 111666015: TNF receptor-associated factor 2-like [K03173; EC 2.3.2.27]
- traf2b (111664872): TNF receptor-associated factor 2-like [K03173; EC 2.3.2.27]
- traf5 (111649752): TNF receptor-associated factor 5-like [K09849]
- ripk1l (111670509): receptor-interacting serine/threonine-protein kinase 1 isoform X1 [K02861; EC 2.7.11.1]
- birc2 (111666176): baculoviral IAP repeat-containing protein 2/3 [K16060]
- xiap (111646416): E3 ubiquitin-protein ligase XIAP isoform X1 [K04725; EC 2.3.2.27]
- rbck1 (111669673): ranBP-type and C3HC4-type zinc finger-containing protein 1 isoform X1 [K10630; EC 2.3.2.31]
- shrprbck1r (111662905): ranBP-type and C3HC4-type zinc finger-containing protein 1 [K10630; EC 2.3.2.31]
- rnf31 (111648339): E3 ubiquitin-protein ligase RNF31-like isoform X1 [K11974; EC 2.3.2.31]
- 111657059: E3 ubiquitin-protein ligase RNF31-like [K11974; EC 2.3.2.31]
- 111647268: E3 ubiquitin-protein ligase RNF31-like [K11974; EC 2.3.2.31]
- 111661091: ranBP-type and C3HC4-type zinc finger-containing protein 1-like [K20894]
- spata2l (111647801): spermatogenesis-associated protein 2-like protein [K17595]
- 111669425: uncharacterized protein LOC111669425 isoform X1 [K17595]
- 111656876: spermatogenesis-associated protein 2-like protein [K17595]
- spata2 (111668926): spermatogenesis-associated protein 2 [K17595]
- cyld2 (111649240): ubiquitin carboxyl-terminal hydrolase CYLD-like [K08601; EC 3.4.19.12]
- cyld3 (111661696): ubiquitin carboxyl-terminal hydrolase CYLD-like [K08601; EC 3.4.19.12]
- cyld (111672290): ubiquitin carboxyl-terminal hydrolase CYLD isoform X1 [K08601; EC 3.4.19.12]
- cyldl (111671564): ubiquitin carboxyl-terminal hydrolase CYLD-like [K08601; EC 3.4.19.12]
- 111644206: FAS-associated death domain protein-like [K02373]
- fadd (111669290): FAS-associated death domain protein-like [K02373]
- casp8 (111666542): caspase-8 [K04398; EC 3.4.22.61]
- casp10 (111648895): caspase-8-like isoform X1 [K04398; EC 3.4.22.61]
- cflar (111671504): CASP8 and FADD-like apoptosis regulator [K04724]
- 111653316: receptor-interacting serine/threonine-protein kinase 3-like isoform X1 [K08847; EC 2.7.11.1]
- ripk3 (111661685): receptor-interacting serine/threonine-protein kinase 3-like [K08847; EC 2.7.11.1]
- cybb (111672373): cytochrome b-245 heavy chain [K21421; EC 1.-.-.-]
- camk2g2 (111645319): calcium\/calmodulin-dependent protein kinase type II subunit gamma isoform X1 [K04515; EC 2.7.11.17]
- camk2b1 (111663086): calcium\/calmodulin-dependent protein kinase type II subunit beta isoform X1 [K04515; EC 2.7.11.17]
- camk2d2 (111664493): calcium\/calmodulin-dependent protein kinase type II delta 2 chain isoform X1 [K04515; EC 2.7.11.17]
- 111673541: calcium\/calmodulin-dependent protein kinase type II subunit gamma-like isoform X1 [K04515; EC 2.7.11.17]
- 111669788: calcium\/calmodulin-dependent protein kinase type II subunit alpha-like [K04515; EC 2.7.11.17]
- camk2b2 (111659482): calcium\/calmodulin-dependent protein kinase type II subunit beta isoform X1 [K04515; EC 2.7.11.17]
- camk2d1 (111667982): calcium\/calmodulin-dependent protein kinase type II subunit delta isoform X1 [K04515; EC 2.7.11.17]
- slc25a4 (111664080): ADP/ATP translocase 1 [K05863]
- 111666210: ADP/ATP translocase 2 [K05863]
- slc25a5 (111666356): ADP/ATP translocase 3 [K05863]
- 111668969: ADP/ATP translocase 1-like [K05863]
- ppid (111648165): peptidyl-prolyl cis-trans isomerase D [K05864; EC 5.2.1.8]
- vdac1 (111659977): voltage-dependent anion-selective channel protein 1 [K05862]
- vdac2 (111670041): voltage-dependent anion-selective channel protein 2 [K15040]
- 111657081: voltage-dependent anion-selective channel protein 2-like [K15040]
- vdac3 (111665991): voltage-dependent anion-selective channel protein 3 isoform X1 [K15041]
- 111666020: voltage-dependent anion-selective channel protein 2-like isoform X1 [K15041]
- glud1a (111656745): glutamate dehydrogenase, mitochondrial-like [K00261; EC 1.4.1.3]
- glud1b (111655241): glutamate dehydrogenase, mitochondrial [K00261; EC 1.4.1.3]
- glulb (111662623): glutamine synthetase-like [K01915; EC 6.3.1.2]
- 111650123: glutamine synthetase-like isoform X1 [K01915; EC 6.3.1.2]
- 111653534: glutamine synthetase [K01915; EC 6.3.1.2]
- 111666139: glycogen phosphorylase, muscle form-like [K00688; EC 2.4.1.1]
- pygb (111646229): glycogen phosphorylase, brain form [K00688; EC 2.4.1.1]
- pygl (111665811): glycogen phosphorylase, liver form [K00688; EC 2.4.1.1]
- pygmb (111667974): glycogen phosphorylase, muscle form [K00688; EC 2.4.1.1]
- mapk10 (111656807): mitogen-activated protein kinase 10 isoform X1 [K04440; EC 2.7.11.24]
- mapk8a (111658196): mitogen-activated protein kinase 8-like isoform X1 [K04440; EC 2.7.11.24]
- 111664771: mitogen-activated protein kinase 8 [K04440; EC 2.7.11.24]
- mapk9 (111646556): mitogen-activated protein kinase 9-like [K04440; EC 2.7.11.24]
- fth1b (111667035): ferritin, heavy subunit-like [K00522; EC 1.16.3.1]
- 111662506: ferritin, liver middle subunit [K00522; EC 1.16.3.1]
- 111658742: ferritin, lower subunit-like [K00522; EC 1.16.3.1]
- fth1a (111668362): ferritin, heavy subunit [K00522; EC 1.16.3.1]
- pla2g4ab (111645380): cytosolic phospholipase A2 [K16342; EC 3.1.1.4]
- pla2g4c (111669721): cytosolic phospholipase A2 gamma [K16342; EC 3.1.1.4]
- 111668118: calpain-1 catalytic subunit-like [K01367; EC 3.4.22.52]
- capn1 (111647234): calpain-1 catalytic subunit-like [K01367; EC 3.4.22.52]
- 111647455: calpain-2 catalytic subunit-like [K01367; EC 3.4.22.52]
- 111669491: calpain-1 catalytic subunit-like isoform X1 [K01367; EC 3.4.22.52]
- 111651024: calpain-1 catalytic subunit-like [K01367; EC 3.4.22.52]
- 111649592: calpain-2 catalytic subunit-like [K03853; EC 3.4.22.53]
- 111669521: calpain-2 catalytic subunit-like [K03853; EC 3.4.22.53]
- 111669522: calpain-2 catalytic subunit-like [K03853; EC 3.4.22.53]
- 111658604: calpain-2 catalytic subunit-like [K03853; EC 3.4.22.53]
- smpd1 (111666212): sphingomyelin phosphodiesterase [K12350; EC 3.1.4.12]
- mlkl (111665393): mixed lineage kinase domain-like protein [K08849; EC 2.7.11.1]
- pgam5 (111647886): serine/threonine-protein phosphatase PGAM5, mitochondrial isoform X1 [K15637; EC 3.1.3.16]
- 111663968: dynamin-1-like protein isoform X1 [K17065; EC 3.6.5.5]
- 111651990: dynamin-1-like protein isoform X1 [K17065; EC 3.6.5.5]
- dnm1l (111651509): dynamin-1-like protein isoform X1 [K17065; EC 3.6.5.5]
- 111654143: caspase-1-A-like isoform X1 [K01370; EC 3.4.22.36]
- il1b (111659489): interleukin 1 beta [K04519]
- 111660942: interleukin 1 beta [K04519]
- 111660964: interleukin 1 beta [K04519]
- 111666074: interleukin 1 beta [K04519]
- chmp2a (111655449): charged multivesicular body protein 2a [K12191]
- chmp2ba (111662727): charged multivesicular body protein 2b [K12192]
- chmp3 (111659823): charged multivesicular body protein 3 [K12193]
- chmp4b (111670796): charged multivesicular body protein 4b [K12194]
- 111649027: charged multivesicular body protein 4c [K12194]
- chmp4c (111665150): charged multivesicular body protein 4c-like [K24782]
- 111648739: charged multivesicular body protein 4c-like [K24782]
- 111657738: charged multivesicular body protein 6-like [K12195]
- 111647709: charged multivesicular body protein 6-like [K12195]
- vps4a (111647764): vacuolar protein sorting-associated protein 4A [K12196]
- 111669109: vacuolar protein sorting-associated protein 4B-like [K12196]
- vps4b (111670491): vacuolar protein sorting-associated protein 4B isoform X1 [K12196]
- chmp1b (111653901): charged multivesicular body protein 1b [K12197]
- chmp1a (111647733): charged multivesicular body protein 1a [K12197]
- 111646424: charged multivesicular body protein 1b-2-like isoform X1 [K12197]
- chmp5b (111656575): charged multivesicular body protein 5 [K12198]
- 111656996: charged multivesicular body protein 5-like [K12198]
- chmp7 (111645098): charged multivesicular body protein 7 isoform X1 [K15053]
- trpm7 (111659123): transient receptor potential cation channel subfamily M member 7 isoform X1 [K04982; EC 2.7.11.1]
- hmgb1a (111662674): high mobility group protein B1 [K10802]
- hmgb1b (111653110): high mobility group protein B1-like [K10802]
- 111651407: tumor necrosis factor ligand superfamily member 10-like [K04721]
- tnfsf10 (111665906): tumor necrosis factor ligand superfamily member 10 [K04721]
- hdr (111648042): tumor necrosis factor receptor superfamily member 10A/B [K04722]
- tnfrsfa (111666828): tumor necrosis factor receptor superfamily member 10A/B [K04722]
- cd40lg (111666336): tumor necrosis factor ligand superfamily member 6-like [K04389]
- faslg (111671959): tumor necrosis factor ligand superfamily member 6-like [K04389]
- fas (111670053): tumor necrosis factor receptor superfamily member 6 [K04390]
- ifnphi4 (111656186): interferon alpha [K05414]
- 111663409: interferon receptor 2 [K05131]
- ifngr1l (111645304): interferon gamma receptor 1 [K05132]
- ifngr1 (111659455): interferon gamma receptor 1 [K05132]
- 111663447: interferon gamma receptor 2 [K05133]
- jak1 (111645354): tyrosine-protein kinase JAK1 [K11217; EC 2.7.10.2]
- jak2b (111665981): tyrosine-protein kinase JAK2 [K04447; EC 2.7.10.2]
- 111651535: tyrosine-protein kinase JAK2-like [K04447; EC 2.7.10.2]
- jak3 (111669976): tyrosine-protein kinase JAK3 [K11218; EC 2.7.10.2]
- tyk2 (111660573): non-receptor tyrosine-protein kinase TYK2 [K11219; EC 2.7.10.2]
- stat1a (111672441): signal transducer and activator of transcription 1-alpha/beta-like isoform X1 [K11220]
- 111667430: signal transducer and activator of transcription 1-alpha/beta-like [K11220]
- stat2 (111667811): signal transducer and activator of transcription 1-alpha/beta-like [K11221]
- stat3 (111660433): signal transducer and activator of transcription 3 isoform X1 [K04692]
- stat4 (111667431): signal transducer and activator of transcription 4 isoform X1 [K11222]
- 111664358: signal transducer and activator of transcription 5B-like [K11224]
- stat5a (111660431): signal transducer and activator of transcription 5B-like [K11224]
- stat6 (111670659): signal transducer and transcription activator 6-like [K11225]
- irf9 (111660116): interferon regulatory factor 9-like isoform X1 [K04693]
- 111658980: uncharacterized protein LOC111658980 [K16195; EC 2.7.11.1]
- ticam1 (111654777): TIR domain-containing adapter molecule 1-like [K05842]
- tlr3 (111663246): toll-like receptor 3 isoform X1 [K05401]
- usp21 (111669003): ubiquitin carboxyl-terminal hydrolase 21-like [K21634; EC 3.4.19.12]
- sqstm1 (111665615): sequestosome-1-like isoform X1 [K14381]
- hsp90aa1.2 (111672729): heat shock protein HSP 90-alpha [K04079]
- hsp90aa1.1 (111672730): heat shock protein HSP 90-alpha 1 [K04079]
- hsp90ab1 (111661412): heat shock protein HSP 90-beta isoform X1 [K04079]
- tnfaip3 (111645308): tumor necrosis factor alpha-induced protein 3 [K11859; EC 3.4.19.12]
- parp1 (111650588): poly [ADP-ribose] polymerase 1 [K24070; EC 2.4.2.30]
- baxa (111660532): apoptosis regulator BAX [K02159]
- 111669314: apoptosis regulator BAX-like [K02159]
- aifm1 (111658297): apoptosis-inducing factor 1, mitochondrial-like isoform X1 [K04727; EC 1.-.-.-]
- 111649105: histone H2A-like [K11251]
- 111645195: histone H2A-like [K11251]
- 111652368: histone H2A-like [K11251]
- h2af1al (111656004): late histone H2A.2.2-like [K11251]
- h2ax1 (111653925): histone H2A-like [K11251]
- h2ax (111653929): histone H2AX-like [K11251]
- 111656243: histone H2A-like [K11251]
- 111667931: histone H2A.Z [K11251]
- 111661151: histone H2A-like [K11251]
- 111645287: histone H2A [K11251]
- macroh2a2 (111672981): core histone macro-H2A.2 [K11251]
- h2az2a (111660880): histone H2A.V [K11251]
- 111652547: histone H2A-like [K11251]
- 111659617: histone H2A-like [K11251]
- 111659618: histone H2A-like [K11251]
- 111659619: histone H2A-like [K11251]
- 111649433: late histone H2A.L3 [K11251]
- 111662847: histone H2A-like [K11251]
- 111662848: histone H2A-like [K11251]
- 111662849: histone H2A-like [K11251]
- 111657220: histone H2A-like [K11251]
- macroh2a1 (111659963): core histone macro-H2A.1 isoform X1 [K11251]
- 111659474: peptidyl-prolyl cis-trans isomerase-like [K03767; EC 5.2.1.8]
- 111659473: peptidyl-prolyl cis-trans isomerase-like [K03767; EC 5.2.1.8]
- 111649666: apoptosis regulator Bcl-2 [K02161]
- 111666676: apoptosis regulator Bcl-2 [K02161]
- bcl2b (111670485): apoptosis regulator Bcl-2 [K02161]

[Compounds on the reference map, across all species]
ATP; Hydrogen peroxide; Calcium cation; N-Acylsphingosine; Arachidonate; Magnesium cation; Sphingosine; Sphingomyelin; N-Methyl-N'-nitro-N-nitrosoguanidine; Hydroxyl radical

[Related pathways]
- Alanine, aspartate and glutamate metabolism; Apoptosis
